Organism: Pisum sativum
Source: MapMan bin assignment (PLAZA 5.0)

Genes assigned to this bin (2):
- Psat5g154840
- Psat6g174840

MapMan bin: Redox homeostasis > tocopherol biosynthesis > phytol kinase (VTE5)
Identifier: 10.6.7
Parent bin: Redox homeostasis > tocopherol biosynthesis
